A KEGG organism pathway
Organism: Zymobacter palmae (Prokaryotes > Bacteria > other Gammaproteobacteria > Zymobacter)
Derived from the reference map by orthology, which does not show that the pathway is active here.

[Reaction sequence 1]
Step 1: UDP => dUDP. dUDP + Thioredoxin disulfide + H2O <=> Thioredoxin + UDP (R02018, EC 1.17.4.1). Catalysed by ribonucleoside-diphosphate reductase alpha chain: ZBT109_2656; ribonucleoside-diphosphate reductase beta chain: ZBT109_1484, ZBT109_1485, ZBT109_2655.
Step 2: dUDP <=> dUTP. ATP + dUDP <=> ADP + dUTP (R02331, EC 2.7.4.6). Catalysed by nucleoside-diphosphate kinase: ZBT109_2373.
Step 3: dUTP => dUMP. dUTP + H2O <=> dUMP + Diphosphate (R02100, EC 3.6.1.23). Catalysed by dUTP diphosphatase: ZBT109_0497.
Step 4: dUMP => dTMP. dUMP + 5,10-Methylenetetrahydrofolate <=> Dihydrofolate + dTMP (R02101, EC 2.1.1.45). Catalysed by thymidylate synthase: ZBT109_0525.
Step 5: dTMP => dTDP. ATP + dTMP <=> ADP + dTDP (R02094, EC 2.7.4.9). Catalysed by dTMP kinase: ZBT109_1974.
Step 6: dTDP <=> dTTP. ATP + dTDP <=> ADP + dTTP (R02093, EC 2.7.4.6). Catalysed by nucleoside-diphosphate kinase: ZBT109_2373.

[Reaction sequence 2]
Step 1: UMP <=> UDP. ATP + UMP <=> ADP + UDP (R00158, EC 2.7.4.22). Catalysed by uridylate kinase: ZBT109_0732.
Step 2: UDP <=> UTP. ATP + UDP <=> ADP + UTP (R00156, EC 2.7.4.6). Catalysed by nucleoside-diphosphate kinase: ZBT109_2373.
Step 3: UTP => CTP. ATP + UTP + Ammonia <=> ADP + Orthophosphate + CTP (R00571, EC 6.3.4.2). Catalysed by CTP synthase: ZBT109_1803. Alternatively: ATP + UTP + L-Glutamine + H2O <=> ADP + Orthophosphate + CTP + L-Glutamate (R00573, EC 6.3.4.2). Catalysed by CTP synthase: ZBT109_1803.
Step 4: CTP <=> CDP. ATP + CDP <=> ADP + CTP (R00570, EC 2.7.4.6). Catalysed by nucleoside-diphosphate kinase: ZBT109_2373.

[Reaction sequence 3]
Step 1: ADP => dADP. dADP + Thioredoxin disulfide + H2O <=> Thioredoxin + ADP (R02017, EC 1.17.4.1). Catalysed by ribonucleoside-diphosphate reductase alpha chain: ZBT109_2656; ribonucleoside-diphosphate reductase beta chain: ZBT109_1484, ZBT109_1485, ZBT109_2655.
Step 2: dADP => dATP. ATP + dADP <=> ADP + dATP (R01137, EC 2.7.4.6). Catalysed by nucleoside-diphosphate kinase: ZBT109_2373.
Step 3: New starting compound: GDP => dGDP. dGDP + Thioredoxin disulfide + H2O <=> GDP + Thioredoxin (R02019, EC 1.17.4.1). Catalysed by ribonucleoside-diphosphate reductase alpha chain: ZBT109_2656; ribonucleoside-diphosphate reductase beta chain: ZBT109_1484, ZBT109_1485, ZBT109_2655.
Step 4: dGDP => dGTP. ATP + dGDP <=> ADP + dGTP (R01857, EC 2.7.4.6). Catalysed by nucleoside-diphosphate kinase: ZBT109_2373.
Step 5: New starting compound: CDP => dCDP. dCDP + Thioredoxin disulfide + H2O <=> Thioredoxin + CDP (R02024, EC 1.17.4.1). Catalysed by ribonucleoside-diphosphate reductase alpha chain: ZBT109_2656; ribonucleoside-diphosphate reductase beta chain: ZBT109_1484, ZBT109_1485, ZBT109_2655.
Step 6: dCDP <=> dCTP. ATP + dCDP <=> ADP + dCTP (R02326, EC 2.7.4.6). Catalysed by nucleoside-diphosphate kinase: ZBT109_2373.
Step 7: New starting compound: UDP => dUDP. Reaction R02018 (ZBT109_2656, ZBT109_1484, ZBT109_1485, ZBT109_2655), as in step 1 of reaction sequence 1.
Step 8: dUDP <=> dUTP. Reaction R02331 (ZBT109_2373), as in step 2 of reaction sequence 1.

[Reaction sequence 4]
Step 1: L-Glutamine => Carbamoyl phosphate. 2 ATP + L-Glutamine + HCO3- + H2O <=> 2 ADP + Orthophosphate + L-Glutamate + Carbamoyl phosphate (R00575, EC 6.3.5.5). Catalysed by carbamoyl-phosphate synthase large subunit: ZBT109_0249; carbamoyl-phosphate synthase small subunit: ZBT109_0248.
Step 2: Carbamoyl phosphate => N-Carbamoyl-L-aspartate. Carbamoyl phosphate + L-Aspartate <=> Orthophosphate + N-Carbamoyl-L-aspartate (R01397, EC 2.1.3.2). Catalysed by aspartate carbamoyltransferase catalytic subunit: ZBT109_1185.
Step 3: N-Carbamoyl-L-aspartate <=> (S)-Dihydroorotate. (S)-Dihydroorotate + H2O <=> N-Carbamoyl-L-aspartate (R01993, EC 3.5.2.3). Catalysed by dihydroorotase: ZBT109_0163.
Step 4: (S)-Dihydroorotate <=> Orotate. (S)-Dihydroorotate + Quinone <=> Orotate + Hydroquinone (R01868, EC 1.3.5.2). Catalysed by dihydroorotate dehydrogenase: ZBT109_0573. Alternatively: (S)-Dihydroorotate + NAD+ <=> Orotate + H+ + NADH (R01869, EC 1.3.1.14). Catalysed by dihydroorotate dehydrogenase electron transfer subunit: ZBT109_0491; dihydroorotate dehydrogenase (NAD+) catalytic subunit: ZBT109_0490.
Step 5: Orotate + 5-Phospho-alpha-D-ribose 1-diphosphate <=> Orotidine 5'-phosphate. Orotidine 5'-phosphate + Diphosphate <=> Orotate + 5-Phospho-alpha-D-ribose 1-diphosphate (R01870, EC 2.4.2.10). Catalysed by orotate phosphoribosyltransferase: ZBT109_0126.
Step 6: Orotidine 5'-phosphate => UMP. Orotidine 5'-phosphate <=> UMP + CO2 (R00965, EC 4.1.1.23). Catalysed by orotidine-5'-phosphate decarboxylase: ZBT109_0945.

[Reaction sequence 5 (genes listed for only part of it)]
Step 1: Uracil <=> 5,6-Dihydrouracil. Reaction R00978 or R00977. No gene is listed for this step.
Step 2: 5,6-Dihydrouracil <=> 3-Ureidopropionate. 5,6-Dihydrouracil + H2O <=> 3-Ureidopropionate (R02269, EC 3.5.2.2). Catalysed by dihydropyrimidinase: ZBT109_0102.
Step 3: 3-Ureidopropionate => beta-Alanine. 3-Ureidopropionate + H2O <=> beta-Alanine + CO2 + Ammonia (R00905, EC 3.5.1.6). Catalysed by beta-ureidopropionase / N-carbamoyl-L-amino-acid hydrolase: ZBT109_0489.
Step 4: New starting compound: Thymine <=> (R)-5,6-Dihydrothymine. Reaction R01415 or R11026. No gene is listed for this step.
Step 5: (R)-5,6-Dihydrothymine <=> (R)-3-Ureidoisobutyrate. (R)-5,6-Dihydrothymine + H2O <=> (R)-3-Ureidoisobutyrate (R03055, EC 3.5.2.2). Catalysed by dihydropyrimidinase: ZBT109_0102.
Step 6: (R)-3-Ureidoisobutyrate => (R)-3-Amino-2-methylpropanoate. (R)-3-Ureidoisobutyrate + H2O <=> (R)-3-Amino-2-methylpropanoate + CO2 + Ammonia (R04666, EC 3.5.1.6). Catalysed by beta-ureidopropionase / N-carbamoyl-L-amino-acid hydrolase: ZBT109_0489.

[Further reactions]
  Uracil => UMP. UMP + Diphosphate <=> Uracil + 5-Phospho-alpha-D-ribose 1-diphosphate (R00966, EC 2.4.2.9). Catalysed by uracil phosphoribosyltransferase: ZBT109_0995.
  UMP => Uridine. UMP + H2O <=> Uridine + Orthophosphate (R00963, EC 3.1.3.5). Catalysed by 5'-nucleotidase: ZBT109_1504; 5'-nucleotidase: ZBT109_0210; 5'/3'-nucleotidase: ZBT109_2047; 5'-nucleotidase / UDP-sugar diphosphatase: ZBT109_2456.
  UMP => Uracil. UMP + H2O <=> Uracil + D-Ribose 5-phosphate (R12955, EC 3.2.2.10). Catalysed by pyrimidine/purine-5'-nucleotide nucleosidase: ZBT109_1536.
  dUMP => dUDP. ATP + dUMP <=> ADP + dUDP (R02098, EC 2.7.4.9). Catalysed by dTMP kinase: ZBT109_1974.
  dUMP => Deoxyuridine. dUMP + H2O <=> Deoxyuridine + Orthophosphate (R02102, EC 3.1.3.5). Catalysed by 5'-nucleotidase: ZBT109_1504; 5'-nucleotidase: ZBT109_0210; 5'/3'-nucleotidase: ZBT109_2047; 5'-nucleotidase / UDP-sugar diphosphatase: ZBT109_2456.
  Deoxyuridine => dUMP. ATP + Deoxyuridine <=> ADP + dUMP (R02099, EC 2.7.1.21). Catalysed by thymidine kinase: ZBT109_1400.
  dTMP => Thymidine. dTMP + H2O <=> Thymidine + Orthophosphate (R01569, EC 3.1.3.5). Catalysed by 5'-nucleotidase: ZBT109_1504; 5'-nucleotidase: ZBT109_0210; 5'/3'-nucleotidase: ZBT109_2047; 5'-nucleotidase / UDP-sugar diphosphatase: ZBT109_2456.
  Thymidine => dTMP. ATP + Thymidine <=> ADP + dTMP (R01567, EC 2.7.1.21). Catalysed by thymidine kinase: ZBT109_1400.
  dTMP => Thymine. dTMP + H2O <=> Thymine + 2-Deoxy-D-ribose 1-phosphate (R12956, EC 3.2.2.10). Catalysed by pyrimidine/purine-5'-nucleotide nucleosidase: ZBT109_1536.
  dTTP => dTMP. dTTP + H2O <=> dTMP + Diphosphate (R11323, EC 3.6.1.9, 3.6.1.-). Catalysed by nucleoside triphosphate diphosphatase: ZBT109_1894; nucleoside triphosphate pyrophosphatase: ZBT109_2143.
  UTP => UMP. UTP + H2O <=> UMP + Diphosphate (R00662, EC 3.6.1.9, 3.6.1.-). Catalysed by nucleoside triphosphate diphosphatase: ZBT109_1894; nucleoside triphosphate pyrophosphatase: ZBT109_2143.
  UTP => dUTP. UTP + Formate <=> dUTP + CO2 + H2O (R11635, EC 1.1.98.6). Catalysed by ribonucleoside-triphosphate reductase (formate): ZBT109_2543.
  CTP => CMP. CTP + H2O <=> CMP + Diphosphate (R00515, EC 3.6.1.9, 3.6.1.-). Catalysed by nucleoside triphosphate diphosphatase: ZBT109_1894; nucleoside triphosphate pyrophosphatase: ZBT109_2143.
  CMP => Cytosine. CMP + H2O <=> Cytosine + D-Ribose 5-phosphate (R00510, EC 3.2.2.10). Catalysed by pyrimidine/purine-5'-nucleotide nucleosidase: ZBT109_1536.
  CMP => Cytidine. CMP + H2O <=> Cytidine + Orthophosphate (R00511, EC 3.1.3.5). Catalysed by 5'-nucleotidase: ZBT109_1504; 5'-nucleotidase: ZBT109_0210; 5'/3'-nucleotidase: ZBT109_2047; 5'-nucleotidase / UDP-sugar diphosphatase: ZBT109_2456.
  CMP <=> CDP. ATP + CMP <=> ADP + CDP (R00512, EC 2.7.4.25). Catalysed by CMP/dCMP kinase: ZBT109_0932.
  dCMP => dUMP. dCMP + H2O <=> dUMP + Ammonia (R01663, EC 3.5.4.12). Catalysed by dCMP deaminase: ZBT109_1718.
  dCMP => Deoxycytidine. dCMP + H2O <=> Deoxycytidine + Orthophosphate (R01664, EC 3.1.3.5). Catalysed by 5'-nucleotidase: ZBT109_1504; 5'-nucleotidase: ZBT109_0210; 5'/3'-nucleotidase: ZBT109_2047; 5'-nucleotidase / UDP-sugar diphosphatase: ZBT109_2456.
  dCMP <=> dCDP. ATP + dCMP <=> ADP + dCDP (R01665, EC 2.7.4.25). Catalysed by CMP/dCMP kinase: ZBT109_0932.
  2'-Deoxy-5-hydroxymethylcytidine-5'-diphosphate => 2'-Deoxy-5-hydroxymethylcytidine-5'-triphosphate. 2'-Deoxy-5-hydroxymethylcytidine-5'-diphosphate + ATP <=> 2'-Deoxy-5-hydroxymethylcytidine-5'-triphosphate + ADP (R00139, EC 2.7.4.6). Catalysed by nucleoside-diphosphate kinase: ZBT109_2373.
  Deoxycytidine => Deoxyuridine. Deoxycytidine + H2O <=> Deoxyuridine + Ammonia (R02485, EC 3.5.4.5). Catalysed by cytidine deaminase: ZBT109_1404.
  dCTP => dUTP. dCTP + H2O <=> dUTP + Ammonia (R02325, EC 3.5.4.13). Catalysed by dCTP deaminase: ZBT109_0978.
  Cytidine => Uridine. Cytidine + H2O <=> Uridine + Ammonia (R01878, EC 3.5.4.5). Catalysed by cytidine deaminase: ZBT109_1404.
  CTP => dCTP. CTP + Formate <=> dCTP + CO2 + H2O (R11636, EC 1.1.98.6). Catalysed by ribonucleoside-triphosphate reductase (formate): ZBT109_2543.
  3'-UMP => Uridine. 3'-UMP + H2O <=> Uridine + Orthophosphate (R01877, EC 3.1.3.6). Catalysed by 5'/3'-nucleotidase: ZBT109_2047.
  3'-CMP => Cytidine. 3'-CMP + H2O <=> Cytidine + Orthophosphate (R02370, EC 3.1.3.6). Catalysed by 5'/3'-nucleotidase: ZBT109_2047.

[Compounds on the reference map, across all species]
UDP; DNA; RNA; CMP; CTP; L-Glutamine; UTP; Urea; beta-Alanine; UMP; Uracil; CDP; 5-Phospho-alpha-D-ribose 1-diphosphate; Carbamoyl phosphate; Thymine; Thymidine; 3-Oxopropanoate; dCMP; Orotate; Uridine; (S)-Dihydroorotate; dTDP; dTMP; dUMP; Cytosine; Malonate; 5,6-Dihydrouracil; N-Carbamoyl-L-aspartate; dCTP; dTTP; dUTP; Cytidine; Deoxyuridine; 2-Deoxy-D-ribose 1-phosphate; dCDP; Barbiturate; Deoxycytidine; 3',5'-Cyclic CMP; 3-Hydroxypropanoate; Orotidine 5'-phosphate; Pseudouridine 5'-phosphate; (R)-3-Amino-2-methylpropanoate; dUDP; 3'-UMP; Carbamate; Pseudouridine; Methylmalonate; 2',3'-Cyclic CMP; 2',3'-Cyclic UMP; 5-Methylcytosine; 3-Ureidopropionate; 5-Hydroxymethyldeoxycytidylate; 5-Methylbarbiturate; 3'-CMP; P1,P4-Bis(5'-uridyl) tetraphosphate; 2'-Deoxy-5-hydroxymethylcytidine-5'-diphosphate; 2'-Deoxy-5-hydroxymethylcytidine-5'-triphosphate; 3-Oxo-3-ureidopropanoate; (Z)-3-Ureidoacrylate peracid; (Z)-3-Peroxyaminoacrylate; Aminoacrylate; Ureidoacrylate; 3-Oxo-3-ureidoisobutyrate; (R)-5,6-Dihydrothymine; (R)-3-Ureidoisobutyrate; 3',5'-Cyclic UMP

Name of this pathway: Pyrimidine metabolism - Zymobacter palmae
KEGG pathway zpl00240
Class: Metabolism > Nucleotide metabolism

[Modules complete in this genome]
  Pyrimidine ribonucleotide biosynthesis, UMP => UDP/UTP,CDP/CTP (M00052)
  Deoxyribonucleotide biosynthesis, ADP/GDP/CDP/UDP => dATP/dGTP/dCTP/dUTP (M00053)
  Pyrimidine deoxyribonucleotide biosynthesis, UDP => dTTP (M00938)

[Related pathways]
  Pentose phosphate pathway; Arginine biosynthesis; Alanine, aspartate and glutamate metabolism; Valine, leucine and isoleucine degradation; beta-Alanine metabolism
